# One carbon pool by folate - Corynebacterium glucuronolyticum
KEGG pathway cglu00670
Organism: Corynebacterium glucuronolyticum (Prokaryotes > Bacteria > Actinomycetota > Corynebacterium)
The steps and any description are KEGG's general ones. This genome's genes are matched to them by orthology.
Class: Metabolism > Metabolism of cofactors and vitamins

C1-unit interconversion, prokaryotes (module M00140, complete in this genome):
Step 1: Tetrahydrofolate <=> 5,10-Methylenetetrahydrofolate. 5,10-Methylenetetrahydrofolate + Glycine + H2O <=> Tetrahydrofolate + L-Serine (R00945, EC 2.1.2.1). Catalysed by glycine hydroxymethyltransferase: I6J20_05595.
Step 2: 5,10-Methylenetetrahydrofolate <=> 5,10-Methenyltetrahydrofolate. 5,10-Methylenetetrahydrofolate + NADP+ <=> 5,10-Methenyltetrahydrofolate + NADPH (R01220, EC 1.5.1.5). Catalysed by methylenetetrahydrofolate dehydrogenase (NADP+) / methenyltetrahydrofolate cyclohydrolase: I6J20_06930.
Step 3: 5,10-Methenyltetrahydrofolate <=> 10-Formyltetrahydrofolate. 5,10-Methenyltetrahydrofolate + H2O <=> 10-Formyltetrahydrofolate + H+ (R01655, EC 3.5.4.9). Catalysed by methylenetetrahydrofolate dehydrogenase (NADP+) / methenyltetrahydrofolate cyclohydrolase: I6J20_06930.
Step 4: 10-Formyltetrahydrofolate <=> Tetrahydrofolate. Tetrahydrofolate + Formate + ATP <=> ADP + Orthophosphate + 10-Formyltetrahydrofolate (R00943, EC 6.3.4.3). Catalysed by formate--tetrahydrofolate ligase: I6J20_03670.

Further reactions:
  Tetrahydrofolate <=> 5,10-Methylenetetrahydrofolate. [Protein]-S8-aminomethyldihydrolipoyllysine + Tetrahydrofolate <=> Dihydrolipoylprotein + 5,10-Methylenetetrahydrofolate + Ammonia (R04125, EC 2.1.2.10). Catalysed by glycine cleavage system T protein (aminomethyltransferase): gcvT (I6J20_01550).
  5,10-Methylenetetrahydrofolate <=> Dihydrofolate. dUMP + 5,10-Methylenetetrahydrofolate <=> Dihydrofolate + dTMP (R02101, EC 2.1.1.45). Catalysed by thymidylate synthase: I6J20_06010.
  Dihydrofolate <=> Tetrahydrofolate. Tetrahydrofolate + NAD+ <=> Dihydrofolate + NADH + H+ (R00936, EC 1.5.1.3). Catalysed by dihydrofolate reductase: I6J20_06015.
  Dihydrofolate <=> Tetrahydrofolate. Tetrahydrofolate + NADP+ <=> Dihydrofolate + NADPH + H+ (R00939, EC 1.5.1.3). Catalysed by dihydrofolate reductase: I6J20_06015.
  5,10-Methylenetetrahydrofolate <=> Tetrahydrofolate. 5,10-Methylenetetrahydrofolate + dUMP + NADPH + H+ <=> Tetrahydrofolate + dTMP + NADP+ (R06613, EC 2.1.1.148). Catalysed by thymidylate synthase (FAD): I6J20_02465.
  5,10-Methylenetetrahydrofolate => 5-Methyltetrahydrofolate. 5-Methyltetrahydrofolate + NAD+ <=> 5,10-Methylenetetrahydrofolate + NADH + H+ (R07168, EC 1.5.1.54). Catalysed by methylenetetrahydrofolate reductase (NADH): metF (I6J20_06910).
  5,10-Methenyltetrahydrofolate => Folinic acid. Folinic acid <=> 5,10-Methenyltetrahydrofolate + H2O (R02300, EC 2.1.2.10). Catalysed by glycine cleavage system T protein (aminomethyltransferase): gcvT.
  5,10-Methenyltetrahydrofolate => Tetrahydrofolate. 5'-Phosphoribosylglycinamide + 5,10-Methenyltetrahydrofolate + H2O <=> 5'-Phosphoribosyl-N-formylglycinamide + Tetrahydrofolate (R04326, EC 2.1.2.2). Catalysed by phosphoribosylglycinamide formyltransferase 1: I6J20_05925.
  10-Formyltetrahydrofolate => Tetrahydrofolate. L-Methionyl-tRNA + 10-Formyltetrahydrofolate <=> Tetrahydrofolate + N-Formylmethionyl-tRNA (R03940, EC 2.1.2.9). Catalysed by methionyl-tRNA formyltransferase: I6J20_03250.
  10-Formyltetrahydrofolate <=> Tetrahydrofolate. 10-Formyltetrahydrofolate + 5'-Phosphoribosylglycinamide <=> Tetrahydrofolate + 5'-Phosphoribosyl-N-formylglycinamide (R04325, EC 2.1.2.2). Catalysed by phosphoribosylglycinamide formyltransferase 1: I6J20_05925.
  10-Formyltetrahydrofolate <=> Tetrahydrofolate. 10-Formyltetrahydrofolate + 1-(5'-Phosphoribosyl)-5-amino-4-imidazolecarboxamide <=> Tetrahydrofolate + 1-(5'-Phosphoribosyl)-5-formamido-4-imidazolecarboxamide (R04560, EC 2.1.2.3). Catalysed by phosphoribosylaminoimidazolecarboxamide formyltransferase / IMP cyclohydrolase: purH (I6J20_05920).
  Folate => Tetrahydrofolate. Tetrahydrofolate + 2 NAD+ <=> Folate + 2 NADH + 2 H+ (R00937, EC 1.5.1.3). Catalysed by dihydrofolate reductase: I6J20_06015.
  Folate => Tetrahydrofolate. Tetrahydrofolate + 2 NADP+ <=> Folate + 2 NADPH + 2 H+ (R00940, EC 1.5.1.3). Catalysed by dihydrofolate reductase: I6J20_06015.
  Folate <=> Dihydrofolate. Dihydrofolate + NAD+ <=> Folate + NADH + H+ (R02235, EC 1.5.1.3). Catalysed by dihydrofolate reductase: I6J20_06015.
  Folate <=> Dihydrofolate. Dihydrofolate + NADP+ <=> Folate + NADPH + H+ (R02236, EC 1.5.1.3). Catalysed by dihydrofolate reductase: I6J20_06015.

Modules complete in this genome:
  C1-unit interconversion, prokaryotes (M00140)
  Glycine cleavage system (M00621)
